Molybdopterin biosynthesis in Halorarius litoreus BND22

Genome GCF_024362405.1 (Euryarchaeota); 10 of 12 orthologous groups present.

- ModA, ABC-type molybdate transport system, periplasmic component (COG0725): NL126_RS07720 (WP_255198341.1, 285 aa), NL126_RS12100 (WP_255195132.1, 341 aa)
- ModC, ABC-type molybdate transport system, ATPase component (COG4148): NL126_RS12095 (WP_255195131.1, 226 aa)
- MoaA, GTP 3',8-cyclase MoaA (COG2896; EC 4.1.99.22): NL126_RS15525 (WP_255195792.1, 335 aa)
- MoaC, Molybdenum cofactor biosynthesis enzyme MoaC (COG0315; EC 4.6.1.17): NL126_RS15085 (WP_255195707.1, 164 aa)
- MoaE, Molybdopterin synthase catalytic subunit MoaE (COG0314; EC 2.8.1.12): NL126_RS12050 (WP_255198843.1, 264 aa)
- MoaD, Molybdopterin synthase sulfur carrier subunit MoaD (COG1977; EC 2.8.1.12): NL126_RS01405 (WP_255197116.1, 92 aa), NL126_RS12695 (WP_255195245.1, 92 aa)
- MobA, Molybdopterin-guanine dinucleotide biosynthesis protein A (COG0746; EC 2.7.7.77): NL126_RS15780 (WP_255195841.1, 206 aa)
- ThiF, Molybdopterin biosynthesis adenylyltransferase (COG0476; EC 2.7.7.80): NL126_RS09970 (WP_255198769.1, 269 aa), NL126_RS21385 (WP_255199003.1, 478 aa)
- MoeA, Molybdopterin Mo-transferase (COG0303; EC 2.10.1.1): NL126_RS03585 (WP_255197543.1, 403 aa), NL126_RS04115 (WP_255197645.1, 403 aa), NL126_RS13825 (WP_255195465.1, 629 aa), NL126_RS13830 (WP_255195466.1, 416 aa)
- MoaB, Molybdopterin adenylyltransferase MoaB/MogA (COG0521; EC 2.7.7.75): NL126_RS04120 (WP_255197646.1, 298 aa), NL126_RS13535 (WP_255195407.1, 196 aa)
Not found in this genome: ModB (COG4149), MobB (COG1763)
